One subsystem of AGORA2 Yersinia enterocolitica subsp palearctica YE P4, a genome-scale metabolic model of Yersinia enterocolitica subsp palearctica YE P4, version 2.01: 12 reactions and 18 genes.

reaction | equation | compartment | EC | gene rule | PMID
D-Glutamate hydro-lyase (cyclizing) | D-Glutamate <-> 5-Oxo-D-proline + H2O | cytosol | - | YEP4_RS10015 | -
glutamate racemase | D-Glutamate <-> L-glutamate | cytosol | 5.1.1.3 | 1329364.3.2747.peg | -
L-Alanine Transaminase | 2-Oxoglutarate + L-alanine <-> L-glutamate + Pyruvate | cytosol | 2.6.1.2 | 1329364.3.215.peg | -
ATP:L-glutamate 1-phosphotransferase | ATP + L-glutamate + H+ <-> ADP + L-Glutamyl 1-phosphate | cytosol | - | YEP4_RS09465 or WP_005157067.1 | -
Glutamine Synthetase | ATP + L-glutamate + Ammonium -> ADP + L-glutamine + H+ + phosphate | cytosol | 6.3.1.2 | 1329364.3.2889_18.peg | -
glutaminase | L-glutamine + H2O -> L-glutamate + Ammonium | cytosol | 1.4.1.13, 1.4.7.1, 3.5.1.2, 3.5.1.38, 4.3.3.6, 6.3.4.2, 6.3.5.2, 6.3.5.4, 6.3.5.5 | 1329364.3.2317.peg or 1329364.3.2508.peg or 1329364.3.691.peg | -
Glutamate Decarboxylase | L-glutamate + H+ -> 4-Aminobutanoate + CO2 | cytosol | 4.1.1.15 | (YEP4_RS08445 or WP_005163696.1) or WP_005157082.1 | -
glutamate dehydrogenase (NADP) | L-glutamate + H2O + NADP+ <-> 2-Oxoglutarate + H+ + NADPH + Ammonium | cytosol | 1.4.1.4 | 1329364.3.3101_8.peg | -
L-Glutamate:NADP+ oxidoreductase (transaminating) | 2 L-glutamate + NADP+ <-> 2-Oxoglutarate + L-glutamine + H+ + NADPH | cytosol | 1.4.1.13 | YEP4_RS08160 and YEP4_RS08165 | -
glutamate synthase (NADH2) | 2-Oxoglutarate + L-glutamine + H+ + NADH -> 2 L-glutamate + NAD+ | cytosol | 1.4.1.13 | 1329364.3.2573_1.peg or 1329364.3.2574_2.peg | -
1-pyrroline-5-carboxylate dehydrogenase | 1-Pyrroline-5-carboxylate + 2 H2O + NAD+ -> L-glutamate + H+ + NADH | cytosol | 1.5.1.12 | YEP4_RS13785 | -
1-pyrroline-5-carboxylate dehydrogenase | L-Glutamate 5-semialdehyde + H2O + NAD+ -> L-glutamate + 2 H+ + NADH | cytosol | 1.5.1.12 | YEP4_RS13785 | -

Genes: 1329364.3.215.peg, YEP4_RS09465, WP_005157067.1, 1329364.3.2889_18.peg, YEP4_RS08445, WP_005163696.1, WP_005157082.1, 1329364.3.3101_8.peg, YEP4_RS10015, 1329364.3.2317.peg, 1329364.3.2508.peg, 1329364.3.691.peg, YEP4_RS08160, YEP4_RS08165, 1329364.3.2747.peg, 1329364.3.2573_1.peg, 1329364.3.2574_2.peg, YEP4_RS13785

Subsystem: Glutamate metabolism